IMP biosynthesis via salvage pathway in Pseudotabrizicola alkalilacus

Class: Purine metabolism. Proteins placed by automatic annotation (unreviewed entries).

Sub-pathway: IMP from hypoxanthine
Step 1 of 1: hypoxanthine phosphoribosyltransferase (EC 2.4.2.8). Genes: hpt (D1012_07010, A0A411Z3M6)
  GMP + diphosphate = guanine + 5-phospho-alpha-D-ribose 1-diphosphate [RHEA:25424]
  IMP + diphosphate = hypoxanthine + 5-phospho-alpha-D-ribose 1-diphosphate [RHEA:17973]
